Valine, leucine and isoleucine degradation in Komagataella phaffii GS115
Subsystem of ihGlycopastoris (YeastsModels), a genome-scale metabolic model of Komagataella phaffii GS115. It holds 25 reactions and 5 genes.

reaction | equation | compartment | EC | gene rule | PMID
(R)-2,3-Dihydroxy-3-methylpentanoate hydro-lyase | (R)-2,3-Dihydroxy-3-methylpentanoate_C6H12O4 -> H2O_H2O + (S)-3-Methyl-2-oxopentanoic acid_C6H10O3 | cytosol | - | - | -
L-Isoleucine:2-oxoglutarate aminotransferase | L-Glutamate_C5H9NO4 + (S)-3-Methyl-2-oxopentanoic acid_C6H10O3 <-> 2-Oxoglutarate_C5H6O5 + L-Isoleucine_C6H13NO2 | cytosol | - | PAS_chr4_0248 | -
(3S)-3-Methyl-2-oxopentanoate carboxy-lyase | (S)-3-Methyl-2-oxopentanoic acid_C6H10O3 <-> CO2_CO2 + 2-Methylbutanal_C5H10O | cytosol | - | PAS_chr1-1_0360 | -
3-Hydroxy-2-methylpropanoate:NAD+ oxidoreductase | NAD+_C21H27N7O14P2 + (S)-3-Hydroxyisobutyrate_C4H8O3 <-> H+_H + NADH_C21H29N7O14P2 + (S)-Methylmalonate semialdehyde_C4H6O3 | mitochondrion | - | - | -
(S)-Methylmalonate semialdehyde:NAD+ oxidoreductase (CoA-propanoylating) | NAD+_C21H27N7O14P2 [cytosol] + CoA_C21H36N7O16P3S [mitochondrion] + (S)-Methylmalonate semialdehyde_C4H6O3 [mitochondrion] -> H+_H [mitochondrion] + CO2_CO2 [mitochondrion] + NADH_C21H29N7O14P2 [mitochondrion] + Propanoyl-CoA_C24H40N7O17P3S [mitochondrion] | several | - | PAS_chr4_0470 | -
(2S,3S)-3-hydroxy-2-methylbutanoyl-CoA:NAD+ oxidoreductase | NAD+_C21H27N7O14P2 + (2S,3S)-3-Hydroxy-2-methylbutanoyl-CoA_C26H44N7O18P3S <-> H+_H + NADH_C21H29N7O14P2 + 2-Methylacetoacetyl-CoA_C26H42N7O18P3S | mitochondrion | - | - | -
acetyl-CoA:propanoyl-CoA 2-C-acetyltransferase | CoA_C21H36N7O16P3S + 2-Methylacetoacetyl-CoA_C26H42N7O18P3S -> Acetyl-CoA_C23H38N7O17P3S + Propanoyl-CoA_C24H40N7O17P3S | mitochondrion | - | PAS_chr1-4_0304 | -
3-Methylcrotonoyl-CoA:carbon-dioxide ligase (ADP-forming) | CO2_CO2 + ATP_C10H16N5O13P3 + 3-Methylcrotonyl-CoA_C26H42N7O17P3S -> ADP_C10H15N5O10P2 + Orthophosphate_H3O4P + 3-Methylglutaconyl-CoA_C27H42N7O19P3S | mitochondrion | - | - | -
(S)-3-Hydroxy-3-methylglutaryl-CoA hydro-lyase | H2O_H2O + 3-Methylglutaconyl-CoA_C27H42N7O19P3S <-> (S)-3-Hydroxy-3-methylglutaryl-CoA_C27H44N7O20P3S | mitochondrion | - | - | -
(S)-3-hydroxy-3-methylglutaryl-CoA acetoacetate-lyase | (S)-3-Hydroxy-3-methylglutaryl-CoA_C27H44N7O20P3S -> Acetyl-CoA_C23H38N7O17P3S + Acetoacetate_C4H6O3 | mitochondrion | - | - | -
3-methyl-2-oxobutanoate dehydrogenase | Thiamin diphosphate_C12H19N4O7P2S + 3-Methyl-2-oxobutanoic acid_C5H8O3 -> CO2_CO2 + 2-Methyl-1-hydroxypropyl-ThPP_C16H27N4O8P2S | mitochondrion | - | - | -
3-methyl-2-oxobutanoate dehydrogenase | Enzyme N6-(lipoyl)lysine_C8H14NOS2R + 2-Methyl-1-hydroxypropyl-ThPP_C16H27N4O8P2S -> Thiamin diphosphate_C12H19N4O7P2S + [Dihydrolipoyllysine-residue (2-methylpropanoyl)transferase] S-(2-methylpropanoyl)dihydrolipoyllysine_C12H22NO2S2R | mitochondrion | - | - | -
2-methylpropanoyl-CoA:enzyme N6-(dihydrolipoyl)lysine S-(2-methylpropanoyl)transferase | CoA_C21H36N7O16P3S + [Dihydrolipoyllysine-residue (2-methylpropanoyl)transferase] S-(2-methylpropanoyl)dihydrolipoyllysine_C12H22NO2S2R -> Enzyme N6-(dihydrolipoyl)lysine_C8H16NOS2R + 2-Methylpropanoyl-CoA_C25H42N7O17P3S | mitochondrion | - | - | -
2-methylpropanoyl-CoA:(acceptor) 2,3-oxidoreductase | NAD+_C21H27N7O14P2 + 2-Methylpropanoyl-CoA_C25H42N7O17P3S -> H+_H + NADH_C21H29N7O14P2 + 2-Methylprop-2-enoyl-CoA_C25H40N7O17P3S | mitochondrion | - | - | -
(S)-3-Hydroxyisobutyryl-CoA hydro-lyase | H2O_H2O + 2-Methylprop-2-enoyl-CoA_C25H40N7O17P3S -> (S)-3-Hydroxyisobutyryl-CoA_C25H42N7O18P3S | mitochondrion | - | - | -
(S)-3-Hydroxyisobutyryl-CoA hydrolase | H2O_H2O + (S)-3-Hydroxyisobutyryl-CoA_C25H42N7O18P3S -> CoA_C21H36N7O16P3S + (S)-3-Hydroxyisobutyrate_C4H8O3 | mitochondrion | - | PAS_chr3_0937 | -
(S)-2-methylbutanoyl-CoA:enzyme N6-(dihydrolipoyl)lysine S-(2-methylbutanoyl)transferase | CoA_C21H36N7O16P3S + [Dihydrolipoyllysine-residue (2-methylpropanoyl)transferase] S-(2-methylbutanoyl)dihydrolipoyllysine_C13H24NO2S2R -> Enzyme N6-(dihydrolipoyl)lysine_C8H16NOS2R + (S)-2-Methylbutanoyl-CoA_C26H44N7O17P3S | mitochondrion | - | - | -
(S)-2-methylbutanoyl-CoA:acceptor 2,3-oxidoreductase | NAD+_C21H27N7O14P2 + (S)-2-Methylbutanoyl-CoA_C26H44N7O17P3S -> H+_H + NADH_C21H29N7O14P2 + 2-Methylbut-2-enoyl-CoA_C26H42N7O17P3S | mitochondrion | - | - | -
(2S,3S)-3-Hydroxy-2-methylbutanoyl-CoA hydro-liase | H2O_H2O + 2-Methylbut-2-enoyl-CoA_C26H42N7O17P3S -> (2S,3S)-3-Hydroxy-2-methylbutanoyl-CoA_C26H44N7O18P3S | mitochondrion | - | - | -
3-methylbutanoyl-CoA:enzyme N6-(dihydrolipoyl)lysine S-(3-methylbutanoyl)transferase | CoA_C21H36N7O16P3S + [Dihydrolipoyllysine-residue (2-methylpropanoyl)transferase] S-(3-methylbutanoyl)dihydrolipoyllysine_C13H24NO2S2R -> Enzyme N6-(dihydrolipoyl)lysine_C8H16NOS2R + 3-Methylbutanoyl-CoA_C26H44N7O17P3S | mitochondrion | - | - | -
3-Methylbutanoyl-CoA:(acceptor) 2,3-oxidoreductase | NAD+_C21H27N7O14P2 + 3-Methylbutanoyl-CoA_C26H44N7O17P3S -> H+_H + NADH_C21H29N7O14P2 + 3-Methylcrotonyl-CoA_C26H42N7O17P3S | mitochondrion | - | - | -
3-methyl-2-oxobutanoate dehydrogenase | Thiamin diphosphate_C12H19N4O7P2S + 4-Methyl-2-oxopentanoate_C6H10O3 -> CO2_CO2 + 3-Methyl-1-hydroxybutyl-ThPP_C17H29N4O8P2S | mitochondrion | - | - | -
3-methyl-2-oxobutanoate dehydrogenase | Enzyme N6-(lipoyl)lysine_C8H14NOS2R + 3-Methyl-1-hydroxybutyl-ThPP_C17H29N4O8P2S -> Thiamin diphosphate_C12H19N4O7P2S + [Dihydrolipoyllysine-residue (2-methylpropanoyl)transferase] S-(3-methylbutanoyl)dihydrolipoyllysine_C13H24NO2S2R | mitochondrion | - | - | -
3-methyl-2-oxobutanoate dehydrogenase | Thiamin diphosphate_C12H19N4O7P2S + (S)-3-Methyl-2-oxopentanoic acid_C6H10O3 -> CO2_CO2 + 2-Methyl-1-hydroxybutyl-ThPP_C17H29N4O8P2S | mitochondrion | - | - | -
3-methyl-2-oxobutanoate dehydrogenase (2-methylpropanoyl-transferring) | Enzyme N6-(lipoyl)lysine_C8H14NOS2R + 2-Methyl-1-hydroxybutyl-ThPP_C17H29N4O8P2S -> Thiamin diphosphate_C12H19N4O7P2S + [Dihydrolipoyllysine-residue (2-methylpropanoyl)transferase] S-(2-methylbutanoyl)dihydrolipoyllysine_C13H24NO2S2R | mitochondrion | - | - | -